Pathway: Oxidative phosphorylation - Actinomyces marmotae
KEGG pathway amam00190
Organism: Actinomyces marmotae (Prokaryotes > Bacteria > Actinomycetota > Actinomyces)
Projected from a reference pathway through KEGG orthologs, so not all of it need apply to this organism.
Class: Metabolism > Energy metabolism

Reactions:
Succinate + Quinone => Fumarate + Hydroquinone. Quinone + Succinate <=> Hydroquinone + Fumarate (R02164, EC 1.3.5.1). Catalysed by succinate dehydrogenase flavoprotein subunit: HPC72_02590; succinate dehydrogenase iron-sulfur subunit: HPC72_02595; succinate dehydrogenase cytochrome b subunit: HPC72_02585.
Ubiquinone + NADH + H+ => Ubiquinol + NAD+. Ubiquinone + NADH + H+ + 4 H+ <=> Ubiquinol + NAD+ + 4 H+ (R11945, EC 7.1.1.2). Catalysed by NADH-quinone oxidoreductase subunit A: ndhC (HPC72_01625); NADH-quinone oxidoreductase subunit B: HPC72_01630; NADH-quinone oxidoreductase subunit C: HPC72_01635; NADH-quinone oxidoreductase subunit D: HPC72_01640; NADH-quinone oxidoreductase subunit E: nuoE (HPC72_01645); NADH-quinone oxidoreductase subunit F: nuoF (HPC72_01650); NADH-quinone oxidoreductase subunit G: HPC72_01655; NADH-quinone oxidoreductase subunit H: nuoH (HPC72_01660); NADH-quinone oxidoreductase subunit I: nuoI (HPC72_01665); NADH-quinone oxidoreductase subunit J: HPC72_01670; NADH-quinone oxidoreductase subunit K: nuoK (HPC72_01675); NADH-quinone oxidoreductase subunit L: nuoL (HPC72_01680); NADH-quinone oxidoreductase subunit M: HPC72_01685; NADH-quinone oxidoreductase subunit N: nuoN (HPC72_01690).

Other genes on the map:
HPC72_06470: cytochrome ubiquinol oxidase subunit I [K00425; EC 7.1.1.7]
cydB (HPC72_06475): cytochrome d ubiquinol oxidase subunit II [K00426; EC 7.1.1.7]
HPC72_02885: F0F1 ATP synthase subunit alpha [K02111; EC 7.1.2.2, 7.2.2.1]
atpD (HPC72_02895): F0F1 ATP synthase subunit beta [K02112; EC 7.1.2.2, 7.2.2.1]
HPC72_02890: F0F1 ATP synthase subunit gamma [K02115]
HPC72_02880: F0F1 ATP synthase subunit delta [K02113]
atpB (HPC72_02865): F0F1 ATP synthase subunit A [K02108]
HPC72_02875: F0F1 ATP synthase subunit B [K02109]
atpE (HPC72_02870): ATP synthase F0 subunit C [K02110]
HPC72_08445: inorganic diphosphatase [K01507; EC 3.6.1.1]

Compounds on the reference map, across all species:
H2O; ATP; NAD+; NADH; Oxygen; ADP; Orthophosphate; Diphosphate; Succinate; H+; Fumarate; Triphosphate

Modules complete in this genome:
NADH:quinone oxidoreductase, prokaryotes (M00144)
